Glycogen biosynthesis in Saccharothrix carnea

Class: Glycan biosynthesis. Proteins placed by automatic annotation (unreviewed entries).

Member: glucose-1-phosphate adenylyltransferase (EC 2.7.7.27). Genes: glgC (B0I31_107422, A0A2P8I7C6)
  alpha-D-glucose 1-phosphate + ATP + H(+) = ADP-alpha-D-glucose + diphosphate [RHEA:12120]
Member: maltokinase (EC 2.7.1.175). Genes: B0I31_101594 (A0A2P8IIT3)
  D-maltose + ATP = alpha-maltose 1-phosphate + ADP + H(+) [RHEA:31915]
Other members. Genes: glgB (B0I31_101595, A0A2P8IIV1)
